Organism: Olea europaea
Source: MapMan bin assignment (PLAZA 5.0)

Genes assigned to this bin (4):
Oeu054343.1, Oeu027870.1, Oeu018962.1, Oeu029423.2

MapMan bin: Multi-process regulation > circadian clock system > evening element regulation > clock factor (REVEILLE)
Identifier: 27.1.6.2
Parent bin: Multi-process regulation > circadian clock system > evening element regulation
